Organism: Caenorhabditis elegans

Ligands in cell-cell communication lists:
hsp-1 (Heat shock protein hsp-1): listed by Armingol 2022; Stress response; membrane-bound; Heat shock Protein to ABCC4; putative based on literature

Receptor: mrp-6